A KEGG organism pathway
Organism: Caldicellulosiruptor acetigenus 6A (Prokaryotes > Bacteria > other Bacillota > Caldicellulosiruptor)
Genes are placed on KEGG's reference pathway by orthology. The organism may not use every step.

Reaction sequence 1
1) L-Glutamine => Carbamoyl phosphate. 2 ATP + L-Glutamine + HCO3- + H2O <=> 2 ADP + Orthophosphate + L-Glutamate + Carbamoyl phosphate (R00575, EC 6.3.5.5). Catalysed by carbamoyl-phosphate synthase large subunit: Calla_0758, Calla_0959; carbamoyl-phosphate synthase small subunit: Calla_0958.
2) Carbamoyl phosphate => N-Carbamoyl-L-aspartate. Carbamoyl phosphate + L-Aspartate <=> Orthophosphate + N-Carbamoyl-L-aspartate (R01397, EC 2.1.3.2). Catalysed by aspartate carbamoyltransferase catalytic subunit: Calla_0755.
3) N-Carbamoyl-L-aspartate <=> (S)-Dihydroorotate. (S)-Dihydroorotate + H2O <=> N-Carbamoyl-L-aspartate (R01993, EC 3.5.2.3). Catalysed by dihydroorotase: Calla_0756.
4) (S)-Dihydroorotate <=> Orotate. (S)-Dihydroorotate + NAD+ <=> Orotate + H+ + NADH (R01869, EC 1.3.1.14). Catalysed by dihydroorotate dehydrogenase electron transfer subunit: Calla_0759; dihydroorotate dehydrogenase (NAD+) catalytic subunit: Calla_0760.
5) Orotate + 5-Phospho-alpha-D-ribose 1-diphosphate <=> Orotidine 5'-phosphate. Orotidine 5'-phosphate + Diphosphate <=> Orotate + 5-Phospho-alpha-D-ribose 1-diphosphate (R01870, EC 2.4.2.10). Catalysed by orotate phosphoribosyltransferase: Calla_0762.
6) Orotidine 5'-phosphate => UMP. Orotidine 5'-phosphate <=> UMP + CO2 (R00965, EC 4.1.1.23). Catalysed by orotidine-5'-phosphate decarboxylase: Calla_0757.

Reaction sequence 2 (genes listed for only part of it)
1) UMP <=> UDP. ATP + UMP <=> ADP + UDP (R00158, EC 2.7.4.22). Catalysed by uridylate kinase: Calla_1474.
2) UDP <=> UTP. Reaction R00156. No gene is listed for this step.
3) UTP => CTP. ATP + UTP + Ammonia <=> ADP + Orthophosphate + CTP (R00571, EC 6.3.4.2). Catalysed by CTP synthase: Calla_2323. Alternatively: ATP + UTP + L-Glutamine + H2O <=> ADP + Orthophosphate + CTP + L-Glutamate (R00573, EC 6.3.4.2). Catalysed by CTP synthase: Calla_2323.
4) CTP <=> CDP. Reaction R00570. No gene is listed for this step.

Reaction sequence 3 (genes listed for only part of it)
1) UDP => dUDP. Reaction R02018. No gene is listed for this step.
2) dUDP <=> dUTP. Reaction R02331. No gene is listed for this step.
3) dUTP => dUMP. dUTP + H2O <=> dUMP + Diphosphate (R02100, EC 3.6.1.23). Catalysed by dUTP diphosphatase: Calla_0788.
4) dUMP => dTMP. 5,10-Methylenetetrahydrofolate + dUMP + NADPH + H+ <=> Tetrahydrofolate + dTMP + NADP+ (R06613, EC 2.1.1.148). Catalysed by thymidylate synthase (FAD): Calla_1833.
5) dTMP => dTDP. ATP + dTMP <=> ADP + dTDP (R02094, EC 2.7.4.9). Catalysed by dTMP kinase: Calla_1208.
6) dTDP <=> dTTP. Reaction R02093. No gene is listed for this step.

Further reactions
  Uracil => UMP. UMP + Diphosphate <=> Uracil + 5-Phospho-alpha-D-ribose 1-diphosphate (R00966, EC 2.4.2.9). Catalysed by uracil phosphoribosyltransferase: Calla_1765; pyrimidine operon attenuation protein / uracil phosphoribosyltransferase: Calla_0753.
  Uridine => UMP. ATP + Uridine <=> ADP + UMP (R00964, EC 2.7.1.48). Catalysed by uridine kinase: Calla_1816.
  Uridine => UMP. UTP + Uridine <=> UDP + UMP (R00967). Catalysed by uridine kinase: Calla_1816.
  Uridine => UMP. GTP + Uridine <=> GDP + UMP (R00968, EC 2.7.1.48). Catalysed by uridine kinase: Calla_1816.
  Uridine => UMP. ITP + Uridine <=> IDP + UMP (R00970). Catalysed by uridine kinase: Calla_1816.
  Uridine <=> Uracil. Uridine + Orthophosphate <=> Uracil + alpha-D-Ribose 1-phosphate (R01876, EC 2.4.2.2). Catalysed by pyrimidine-nucleoside phosphorylase: Calla_1439.
  Uridine => UMP. dGTP + Uridine <=> dGDP + UMP (R01880). Catalysed by uridine kinase: Calla_1816.
  Uridine => UMP. dTTP + Uridine <=> dTDP + UMP (R02097). Catalysed by uridine kinase: Calla_1816.
  Uridine => UMP. dCTP + Uridine <=> dCDP + UMP (R02327). Catalysed by uridine kinase: Calla_1816.
  Uridine => UMP. dUTP + Uridine <=> dUDP + UMP (R02332). Catalysed by uridine kinase: Calla_1816.
  dUMP => dUDP. ATP + dUMP <=> ADP + dUDP (R02098, EC 2.7.4.9). Catalysed by dTMP kinase: Calla_1208.
  Deoxyuridine <=> Uracil. Deoxyuridine + Orthophosphate <=> Uracil + 2-Deoxy-D-ribose 1-phosphate (R02484, EC 2.4.2.2). Catalysed by pyrimidine-nucleoside phosphorylase: Calla_1439.
  Thymidine <=> Thymine + 2-Deoxy-D-ribose 1-phosphate. Thymidine + Orthophosphate <=> Thymine + 2-Deoxy-D-ribose 1-phosphate (R01570, EC 2.4.2.2). Catalysed by pyrimidine-nucleoside phosphorylase: Calla_1439.
  dTTP => dTMP. dTTP + H2O <=> dTMP + Diphosphate (R11323, EC 3.6.1.9, 3.6.1.-). Catalysed by nucleoside triphosphate diphosphatase: Calla_1751; nucleoside triphosphate pyrophosphatase: Calla_0688.
  UTP => UMP. UTP + H2O <=> UMP + Diphosphate (R00662, EC 3.6.1.9, 3.6.1.-). Catalysed by nucleoside triphosphate diphosphatase: Calla_1751; nucleoside triphosphate pyrophosphatase: Calla_0688.
  UTP => dUTP. UTP + Formate <=> dUTP + CO2 + H2O (R11635, EC 1.1.98.6). Catalysed by ribonucleoside-triphosphate reductase (formate): Calla_0286, Calla_1795.
  CTP => CMP. CTP + H2O <=> CMP + Diphosphate (R00515, EC 3.6.1.9, 3.6.1.-). Catalysed by nucleoside triphosphate diphosphatase: Calla_1751; nucleoside triphosphate pyrophosphatase: Calla_0688.
  Cytosine <=> Cytidine. Cytidine + Orthophosphate <=> Cytosine + alpha-D-Ribose 1-phosphate (R02296, EC 2.4.2.2). Catalysed by pyrimidine-nucleoside phosphorylase: Calla_1439.
  Cytidine => CMP. ATP + Cytidine <=> ADP + CMP (R00513, EC 2.7.1.48). Catalysed by uridine kinase: Calla_1816.
  Cytidine => CMP. UTP + Cytidine <=> UDP + CMP (R00516). Catalysed by uridine kinase: Calla_1816.
  CMP <=> CDP. ATP + CMP <=> ADP + CDP (R00512, EC 2.7.4.25). Catalysed by CMP/dCMP kinase: Calla_0713.
  dCMP => dUMP. dCMP + H2O <=> dUMP + Ammonia (R01663, EC 3.5.4.12). Catalysed by dCMP deaminase: Calla_1764.
  dCMP <=> dCDP. ATP + dCMP <=> ADP + dCDP (R01665, EC 2.7.4.25). Catalysed by CMP/dCMP kinase: Calla_0713.
  Deoxycytidine => Deoxyuridine. Deoxycytidine + H2O <=> Deoxyuridine + Ammonia (R02485, EC 3.5.4.5). Catalysed by cytidine deaminase: Calla_1441.
  Cytidine => CMP. GTP + Cytidine <=> GDP + CMP (R00517, EC 2.7.1.48). Catalysed by uridine kinase: Calla_1816.
  Cytidine => CMP. dATP + Cytidine <=> dADP + CMP (R01548). Catalysed by uridine kinase: Calla_1816.
  Cytidine => Uridine. Cytidine + H2O <=> Uridine + Ammonia (R01878, EC 3.5.4.5). Catalysed by cytidine deaminase: Calla_1441.
  Cytidine => CMP. dGTP + Cytidine <=> dGDP + CMP (R02091). Catalysed by uridine kinase: Calla_1816.
  Cytidine => CMP. dCTP + Cytidine <=> dCDP + CMP (R02371). Catalysed by uridine kinase: Calla_1816.
  Cytidine => CMP. dUTP + Cytidine <=> dUDP + CMP (R02372). Catalysed by uridine kinase: Calla_1816.
  CTP => dCTP. CTP + Formate <=> dCTP + CO2 + H2O (R11636, EC 1.1.98.6). Catalysed by ribonucleoside-triphosphate reductase (formate): Calla_0286, Calla_1795.
  2',3'-Cyclic UMP => 3'-UMP. 2',3'-Cyclic UMP + H2O <=> 3'-UMP (R03538, EC 3.1.4.16). Catalysed by 2',3'-cyclic-nucleotide 2'-phosphodiesterase: Calla_0409.
  2',3'-Cyclic CMP => 3'-CMP. 2',3'-Cyclic CMP + H2O <=> 3'-CMP (R03929, EC 3.1.4.16). Catalysed by 2',3'-cyclic-nucleotide 2'-phosphodiesterase: Calla_0409.

This pathway is Pyrimidine metabolism - Caldicellulosiruptor acetigenus 6A.
KEGG pathway clc00240
Class: Metabolism > Nucleotide metabolism
